Tricarboxylic acid cycle in Pseudonocardia asaccharolytica DSM 44247 = NBRC 16224

Class: Carbohydrate metabolism. Proteins placed by automatic annotation (unreviewed entries).

Sub-pathway: (S)-malate from fumarate
Step 1 of 1: fumarate hydratase (EC 4.2.1.2). Genes: fumC (PA7_48100, A0A511D998)
  (S)-malate = fumarate + H2O [RHEA:12460]

Sub-pathway: isocitrate from oxaloacetate
Step 1 of 2: citrate synthase (unknown stereospecificity) (EC 2.3.3.16); citrate (Si)-synthase (EC 2.3.3.1). Genes: gltA (PA7_18460, A0A511CZP4)
  oxaloacetate + acetyl-CoA + H2O = citrate + CoA + H(+) [RHEA:16845]
Step 2 of 2: aconitate hydratase (EC 4.2.1.3). Genes: acnA (PA7_05140, A0A511CW32)
  citrate = D-threo-isocitrate [RHEA:10336]

Sub-pathway: succinyl-CoA from 2-oxoglutarate (dehydrogenase route)
Step 1 of 1: dihydrolipoyllysine-residue succinyltransferase (EC 2.3.1.61); oxoglutarate dehydrogenase (succinyl-transferring) (EC 1.2.4.2). Genes: kgd (PA7_21150, A0A511D5S6)
  N(6)-[(R)-dihydrolipoyl]-L-lysyl-[protein] + succinyl-CoA = N(6)-[(R)-S(8)-succinyldihydrolipoyl]-L-lysyl-[protein] + CoA [RHEA:15213]
  N(6)-[(R)-lipoyl]-L-lysyl-[protein] + 2-oxoglutarate + H(+) = N(6)-[(R)-S(8)-succinyldihydrolipoyl]-L-lysyl-[protein] + CO2 [RHEA:12188]

Sub-pathway: succinate from succinyl-CoA (ligase route)
Step 1 of 1: succinate--CoA ligase (ADP-forming) (EC 6.2.1.5); succinate--CoA ligase (GDP-forming) (EC 6.2.1.4). Genes: sucD (PA7_00430, A0A511CUE5), sucC (PA7_00440, A0A511CUS6), sucC (PA7_46560, A0A511D7N2), sucD (PA7_46550, A0A511DCX7)
  succinate + ATP + CoA = succinyl-CoA + ADP + phosphate [RHEA:17661]
  GTP + succinate + CoA = succinyl-CoA + GDP + phosphate [RHEA:22120]

Not placed at a step:
Other members. Genes: gltA (PA7_10880, A0A511CXH0), gltA (PA7_18430, A0A511CZN9)
